Organism: Xenopus tropicalis

Receptors in cell-cell communication lists:
1. itga5: listed by ConnectomeDB2025; inferred from the human pair; PMID 15781448
2. itgb1: listed by ConnectomeDB2025; inferred from the human pair; PMID 15690488, 15781448, 19379779
3. tek: listed by ConnectomeDB2025; inferred from the human pair; PMID 12427764, 8980223, 8980224, 9723709, 10051567, 15284220
4. tie1: listed by ConnectomeDB2025; inferred from the human pair; PMID 11172728, 15851516, 10051567

Ligand: angpt1